Organism: Pisum sativum
Source: MapMan bin assignment (PLAZA 5.0)

Genes assigned to this bin (1):
- Psat1g128200

MapMan bin: Protein homeostasis > ubiquitin-proteasome system > N-degron pathways > Arg/N-degron pathway > N-terminal modification > Nt-asparagine amidase (NTAN)
Identifier: 19.2.1.2.1.4
Parent bin: Protein homeostasis > ubiquitin-proteasome system > N-degron pathways > Arg/N-degron pathway > N-terminal modification
